A KEGG organism pathway
Organism: Haliaeetus albicilla (white-tailed eagle) (Eukaryotes > Animals > Birds > Accipitriformes)
The steps and any description are KEGG's general ones. This genome's genes are matched to them by orthology.

## Reactions
- Capecitabine (JAN/USP/INN) => 5'-Deoxy-5-fluorocytidine. Capecitabine + H2O <=> 5'-Deoxy-5-fluorocytidine + 1-Pentanol + CO2 (R08220, EC 3.1.1.1). Catalysed by carboxylesterase 1: 104316835; carboxylesterase 2: 104316836.
- Fluorouracil (JP19/USP/INN) => 5,6-Dihydro-5-fluorouracil. 5-FU + NADPH + H+ <=> 5,6-Dihydro-5-fluorouracil + NADP+ (R08226, EC 1.3.1.2). Catalysed by dihydropyrimidine dehydrogenase (NADP+): DPYD (104324167).
- 5,6-Dihydro-5-fluorouracil => alpha-Fluoro-beta-ureidopropionic acid. 5,6-Dihydro-5-fluorouracil + H2O <=> alpha-Fluoro-beta-ureidopropionic acid (R08227, EC 3.5.2.2). Catalysed by dihydropyrimidinase: DPYS (104317705).
- alpha-Fluoro-beta-ureidopropionic acid => alpha-Fluoro-beta-alanine. alpha-Fluoro-beta-ureidopropionic acid + H2O <=> alpha-Fluoro-beta-alanine + CO2 + Ammonia (R08228, EC 3.5.1.6). Catalysed by beta-ureidopropionase: UPB1 (104310979).
- Fluorouracil (JP19/USP/INN) <=> 5-Fluorouridine. 5-FU + alpha-D-Ribose 1-phosphate <=> 5-Fluorouridine + Orthophosphate (R08229, EC 2.4.2.3). Catalysed by uridine phosphorylase: UPP1 (104311886), UPP2 (104316185).
- 5-Fluorouridine => 5-Fluorouridine monophosphate. 5-Fluorouridine + ATP <=> 5-Fluorouridine monophosphate + ADP (R08232, EC 2.7.1.48). Catalysed by uridine kinase: UCK2 (104319798), UCK1 (104311498).
- 5-Fluorouridine monophosphate => 5-Fluorouridine diphosphate. ATP + 5-Fluorouridine monophosphate <=> ADP + 5-Fluorouridine diphosphate (R11891, EC 2.7.4.14). Catalysed by UMP-CMP kinase: CMPK1 (104320289).
- 5-Fluorouridine diphosphate => 5-Fluorodeoxyuridine diphosphate. 5-Fluorodeoxyuridine diphosphate + Thioredoxin disulfide + H2O <=> 5-Fluorouridine diphosphate + Thioredoxin (R11893, EC 1.17.4.1). Catalysed by ribonucleoside-diphosphate reductase subunit M1: RRM1 (104311412); ribonucleoside-diphosphate reductase subunit M2: RRM2 (104323396), RRM2B (104311054).
- 5-Fluorodeoxyuridine diphosphate => 5-Fluorodeoxyuridine triphosphate. ATP + 5-Fluorodeoxyuridine diphosphate <=> ADP + 5-Fluorodeoxyuridine triphosphate (R11895, EC 2.7.4.6). Catalysed by nucleoside-diphosphate kinase: 104310556, NME7 (104315613), NME2 (104312271), NME3 (104318684).
- 5-Fluorodeoxyuridine triphosphate => 5-Fluorodeoxyuridine monophosphate. 5-Fluorodeoxyuridine triphosphate + H2O <=> 5-Fluorodeoxyuridine monophosphate + Diphosphate (R11896, EC 3.6.1.23). Catalysed by dUTP diphosphatase: DUT (104320504).
- 5-Fluorodeoxyuridine monophosphate => 5-Fluorodeoxyuridine diphosphate. ATP + 5-Fluorodeoxyuridine monophosphate <=> ADP + 5-Fluorodeoxyuridine diphosphate (R11892, EC 2.7.4.14). Catalysed by UMP-CMP kinase: CMPK1.
- 5-Fluorouridine diphosphate => 5-Fluorouridine triphosphate. ATP + 5-Fluorouridine diphosphate <=> ADP + 5-Fluorouridine triphosphate (R11894, EC 2.7.4.6). Catalysed by nucleoside-diphosphate kinase: 104310556, NME7, NME2, NME3.
- Floxuridine (USP/INN) => 5-Fluorodeoxyuridine monophosphate. 5-Fluorodeoxyuridine + ATP <=> 5-Fluorodeoxyuridine monophosphate + ADP (R08233, EC 2.7.1.21). Catalysed by thymidine kinase: TK2 (104320628), TK1 (104317427).
- Fluorouracil (JP19/USP/INN) => 5-Fluorouridine monophosphate. 5-FU + 5-Phospho-alpha-D-ribose 1-diphosphate <=> 5-Fluorouridine monophosphate + Diphosphate (R08231, EC 2.4.2.10). Catalysed by uridine monophosphate synthetase: UMPS (104311705).
- Mercaptopurine (INN) => 6-Thiourate. 6-Mercaptopurine + 2 H2O + 2 Oxygen <=> 6-Thiourate + 2 Hydrogen peroxide (R08235, EC 1.17.3.2). Catalysed by xanthine dehydrogenase/oxidase: XDH (104317623).
- Mercaptopurine (INN) => 6-Methylmercaptopurine. 6-Mercaptopurine + S-Adenosyl-L-methionine <=> 6-Methylmercaptopurine + S-Adenosyl-L-homocysteine (R08236, EC 2.1.1.67). Catalysed by thiopurine S-methyltransferase: TPMT (104318908).
- 6-Methylmercaptopurine => 6-Methylthiopurine 5'-monophosphate ribonucleotide. 6-Methylmercaptopurine + 5-Phospho-alpha-D-ribose 1-diphosphate <=> 6-Methylthiopurine 5'-monophosphate ribonucleotide + Diphosphate (R08238, EC 2.4.2.8). Catalysed by hypoxanthine phosphoribosyltransferase: HPRT1 (104314301), 104318060.
- Mercaptopurine (INN) => 6-Thioinosine-5'-monophosphate. 6-Mercaptopurine + 5-Phospho-alpha-D-ribose 1-diphosphate <=> 6-Thioinosine-5'-monophosphate + Diphosphate (R08237, EC 2.4.2.8). Catalysed by hypoxanthine phosphoribosyltransferase: HPRT1, 104318060.
- 6-Thioinosine-5'-monophosphate => 6-Methylthiopurine 5'-monophosphate ribonucleotide. 6-Thioinosine-5'-monophosphate + S-Adenosyl-L-methionine <=> 6-Methylthiopurine 5'-monophosphate ribonucleotide + S-Adenosyl-L-homocysteine (R08239, EC 2.1.1.67). Catalysed by thiopurine S-methyltransferase: TPMT.
- 6-Thioinosine-5'-monophosphate => 6-Thioxanthine 5'-monophosphate. 6-Thioinosine-5'-monophosphate + NAD+ + H2O <=> 6-Thioxanthine 5'-monophosphate + NADH + H+ (R08240, EC 1.1.1.205). Catalysed by IMP dehydrogenase: IMPDH2 (104321703).
- 6-Thioxanthine 5'-monophosphate => 6-Thioguanosine monophosphate. 6-Thioxanthine 5'-monophosphate + ATP + L-Glutamine + H2O <=> 6-Thioguanosine monophosphate + AMP + Diphosphate + L-Glutamate (R08244, EC 6.3.5.2). Catalysed by GMP synthase (glutamine-hydrolysing): GMPS (104320727).
- 6-Thioguanosine monophosphate => 6-Methylthioguanosine monophosphate. 6-Thioguanosine monophosphate + S-Adenosyl-L-methionine <=> 6-Methylthioguanosine monophosphate + S-Adenosyl-L-homocysteine (R08246, EC 2.1.1.67). Catalysed by thiopurine S-methyltransferase: TPMT.
- Tioguanine (INN) => 6-Thioguanosine monophosphate. Thioguanine + 5-Phospho-alpha-D-ribose 1-diphosphate <=> 6-Thioguanosine monophosphate + Diphosphate (R08245, EC 2.4.2.8). Catalysed by hypoxanthine phosphoribosyltransferase: HPRT1, 104318060.
- Isoniazid (JP19/USP/INN) => N-Acetylisoniazid. Acetyl-CoA + Isoniazid <=> CoA + N-Acetylisoniazid (R08248, EC 2.3.1.5). Catalysed by arylamine N-acetyltransferase: 104318014, 104318015, NAT1 (104318016).
- N-Acetylisoniazid => Isonicotinic acid + Acetylhydrazine. N-Acetylisoniazid + H2O <=> Acetylhydrazine + Isonicotinic acid (R08249, EC 3.1.1.1). Catalysed by carboxylesterase 1: 104316835.
- Acetylhydrazine => N,N'-Diacetylhydrazine. Acetyl-CoA + Acetylhydrazine <=> CoA + N,N'-Diacetylhydrazine (R08250, EC 2.3.1.5). Catalysed by arylamine N-acetyltransferase: 104318014, 104318015, NAT1.
- Hydrazine => Acetylhydrazine. Acetyl-CoA + Hydrazine <=> CoA + Acetylhydrazine (R11902, EC 2.3.1.5). Catalysed by arylamine N-acetyltransferase: 104318014, 104318015, NAT1.
- Hepatotoxins => R-S-Glutathione. Hepatotoxins + Glutathione <=> R-S-Glutathione (R11905, EC 2.5.1.18). Catalysed by glutathione S-transferase: 104319585, 104311426, 104325941, GSTO1 (104321521), MGST3 (104316555), 104310359, 104310983, 104317661, MGST1 (104323207), GSTT2B (104311149), MGST2 (104312440).
- Isoniazid (JP19/USP/INN) => Hydrazine + Isonicotinic acid. Isoniazid + H2O <=> Isonicotinic acid + Hydrazine (R08251, EC 3.1.1.1). Catalysed by carboxylesterase 1: 104316835.
- Irinotecan (INN) => SN-38. Irinotecan + H2O <=> SN-38 + 1,4'-Bipiperidine-1'-carboxylic acid (R08255, EC 3.1.1.1). Catalysed by carboxylesterase 1: 104316835; carboxylesterase 2: 104316836.
- SN-38 => SN38 glucuronide. SN-38 + UDP-glucuronate <=> SN38 glucuronide + UDP (R08259, EC 2.4.1.17). Catalysed by glucuronosyltransferase: UGT1A1 (104314572), 104325489, 104312938, 104317153, 104317156.
- NPC => SN-38. NPC + H2O <=> SN-38 + 4-Amino-1-piperidinecarboxylic acid (R08258, EC 3.1.1.1). Catalysed by carboxylesterase 1: 104316835; carboxylesterase 2: 104316836.
- Isoniazid (JP19/USP/INN) => Isonicotinoyl radical. Isoniazid + Hydrogen peroxide <=> Isonicotinoyl radical + Diimine + 2 H2O (R11906, EC 1.11.2.2). Catalysed by myeloperoxidase: 104314380, 104314381.

## Compounds on the reference map, across all species
NAD+; NADP+; R-S-Glutathione; 6-Mercaptopurine; 5-Fluorodeoxyuridine monophosphate; 6-Thioinosine-5'-monophosphate; Hydrazine; Fluoroacetate; Azathioprine; Isoniazid; Isonicotinic acid; Acetylhydrazine; N-Acetylisoniazid; Thioguanine; 5-FU; SN-38; SN38 glucuronide; 5-Fluorodeoxyuridine; Capecitabine; Tegafur; 5'-Deoxy-5-fluorouridine; Carmofur; APC; NPC; 6-Thiourate; 6-Methylmercaptopurine; 6-Methylthiopurine 5'-monophosphate ribonucleotide; 6-Mercaptopurine ribonucleoside 5'-diphosphate; 6-Mercaptopurine ribonucleoside triphosphate; 6-Thioxanthine 5'-monophosphate; 6-Thioguanosine monophosphate; 6-Methylthioguanosine monophosphate; 1-Methyl-4-nitroimidazole; N,N'-Diacetylhydrazine; Isonicotinylglycine; Isoniazid pyruvate; Isoniazid alpha-ketoglutaric acid; 5,6-Dihydro-5-fluorouracil; alpha-Fluoro-beta-ureidopropionic acid; alpha-Fluoro-beta-alanine; 5-Fluorouridine; 5-Fluorouridine monophosphate; 5'-Deoxy-5-fluorocytidine; Irinotecan; 5-Fluorouridine diphosphate; 5-Fluorouridine triphosphate; 5-Fluorodeoxyuridine diphosphate; 5-Fluorodeoxyuridine triphosphate; Isonicotinoyl radical; Hepatotoxins; Isonicotinoyl-NAD adduct; Isonicotinoyl-NADP adduct

Name of this pathway: Drug metabolism - other enzymes - Haliaeetus albicilla (white-tailed eagle)
KEGG pathway hald00983
Class: Metabolism > Xenobiotics biodegradation and metabolism
